Adenosylcobalamin biosynthesis in Achromobacter animicus

Class: Cofactor biosynthesis. Proteins placed by automatic annotation (unreviewed entries).

Sub-pathway: precorrin-2 from uroporphyrinogen III
Step 1 of 1: uroporphyrinogen-III C-methyltransferase (EC 2.1.1.107); precorrin-2 dehydrogenase (EC 1.3.1.76); sirohydrochlorin ferrochelatase (EC 4.99.1.4). Genes: cysG (LMG26690_03817, A0A6S7ACK6)
  uroporphyrinogen III + 2 S-adenosyl-L-methionine = precorrin-2 + 2 S-adenosyl-L-homocysteine + H(+) [RHEA:32459]
  precorrin-2 + NAD(+) = sirohydrochlorin + NADH + 2 H(+) [RHEA:15613]
  siroheme + 2 H(+) = sirohydrochlorin + Fe(2+) [RHEA:24360]
